Lipoprotein biosynthesis (signal peptide cleavage) in Dinoroseobacter shibae DFL 12 = DSM 16493

Class: Protein modification. Proteins placed by automatic annotation (unreviewed entries).

Other members. Genes: lspA (Dshi_0359, A8LMD1), lspA (Dshi_3614, A8LSY0)
